# Protein translocation > chloroplast > inner envelope TIC translocation system > redox regulon complex > component Tic55

Organism: Davidia involucrata
Source: MapMan bin assignment (PLAZA 5.0)

Genes assigned to this bin (1):
- Dinv16415

Identifier: 23.1.3.5.2
Parent bin: Protein translocation > chloroplast > inner envelope TIC translocation system > redox regulon complex
